AGORA2 Prevotella pleuritidis F0068: Fatty acid oxidation
Organism: Prevotella pleuritidis F0068
3 reactions and 5 genes.
Reactions are grouped by the subsystem they have in other AGORA2 strains.

1. Acetyl Coenzyme A Carboxylase, EC 6.4.1.2
   Acetyl-CoA + ATP + Bicarbonate → ADP + proton + Malonyl-CoA + hydrogenphosphate  (cytoplasm)

2. Malonyl Coenzyme A-Acp Transacylase, EC 2.3.1.85
   acyl carrier protein + Malonyl-CoA ⇌ Coenzyme A + Malonyl-[acyl-carrier protein]  (cytoplasm)
   Genes: HMPREF1218_RS10080

3. Acetyl Coenzyme A Acp Transacylase, EC 2.3.1.38
   acyl carrier protein + Acetyl-CoA ⇌ Acetyl-ACP + Coenzyme A  (cytoplasm)
   Genes: HMPREF1218_RS05260 and (HMPREF1218_RS10615 or HMPREF1218_RS06010 or HMPREF1218_RS06020)

Genes: HMPREF1218_RS05260, HMPREF1218_RS10615, HMPREF1218_RS06010, HMPREF1218_RS06020, HMPREF1218_RS10080